Purine nucleoside salvage in Sporanaerobacter acetigenes DSM 13106

Class: Purine metabolism. Proteins placed by automatic annotation (unreviewed entries).

Member: purine-nucleoside phosphorylase (EC 2.4.2.1). Genes: SAMN02745180_02091 (A0A1M5YBT8)
  a purine D-ribonucleoside + phosphate = a purine nucleobase + alpha-D-ribose 1-phosphate [RHEA:19805]
Member: purine-nucleoside phosphorylase (EC 2.4.2.1). Genes: SAMN02745180_01763 (A0A1M5XNF2)
  a purine 2'-deoxy-D-ribonucleoside + phosphate = a purine nucleobase + 2-deoxy-alpha-D-ribose 1-phosphate [RHEA:36431]
